A KEGG organism pathway
Organism: Aquirhabdus parva (Prokaryotes > Bacteria > other Gammaproteobacteria > Aquirhabdus)
The steps and any description are KEGG's general ones. This genome's genes are matched to them by orthology.

Reaction sequence 1
Step 1: Pyruvate + Thiamin diphosphate => 2-(alpha-Hydroxyethyl)thiamine diphosphate. Pyruvate + Thiamin diphosphate <=> 2-(alpha-Hydroxyethyl)thiamine diphosphate + CO2 (R00014, EC 1.2.4.1). Catalysed by pyruvate dehydrogenase E1 component: aceE (HYN46_11880).
Step 2: 2-(alpha-Hydroxyethyl)thiamine diphosphate + Enzyme N6-(lipoyl)lysine <=> [Dihydrolipoyllysine-residue acetyltransferase] S-acetyldihydrolipoyllysine + Thiamin diphosphate (R03270, EC 1.2.4.1). Catalysed by pyruvate dehydrogenase E1 component: aceE.
Step 3: [Dihydrolipoyllysine-residue acetyltransferase] S-acetyldihydrolipoyllysine => Acetyl-CoA + Enzyme N6-(dihydrolipoyl)lysine. Acetyl-CoA + Enzyme N6-(dihydrolipoyl)lysine <=> CoA + [Dihydrolipoyllysine-residue acetyltransferase] S-acetyldihydrolipoyllysine (R02569, EC 2.3.1.12). Catalysed by pyruvate dehydrogenase E2 component (dihydrolipoyllysine-residue acetyltransferase): HYN46_11875.
- Alternative to steps 1-3: Pyruvate => Acetyl-CoA. Pyruvate + CoA + NAD+ <=> Acetyl-CoA + CO2 + NADH + H+ (R00209, EC 1.2.1.104). Catalysed by pyruvate dehydrogenase E1 component: aceE; dihydrolipoyl dehydrogenase: HYN46_10275, lpdA (HYN46_04345); pyruvate dehydrogenase E2 component (dihydrolipoyllysine-residue acetyltransferase): HYN46_11875.
Step 4: Enzyme N6-(dihydrolipoyl)lysine <=> Enzyme N6-(lipoyl)lysine. Enzyme N6-(dihydrolipoyl)lysine + NAD+ <=> Enzyme N6-(lipoyl)lysine + NADH + H+ (R07618, EC 1.8.1.4). Catalysed by dihydrolipoyl dehydrogenase: HYN46_10275, lpdA.

Reaction sequence 2
Step 1: Octanoyl-[acp] => [Lipoyl-carrier protein E2]-N6-octanoyl-L-lysine. Octanoyl-[acp] + Lipoyl-carrier protein E2 <=> [Lipoyl-carrier protein E2]-N6-octanoyl-L-lysine + Acyl-carrier protein (R12427, EC 2.3.1.181). Catalysed by lipoyl(octanoyl) transferase: HYN46_09185.
Step 2: [Lipoyl-carrier protein E2]-N6-octanoyl-L-lysine => Enzyme N6-(dihydrolipoyl)lysine. [Lipoyl-carrier protein E2]-N6-octanoyl-L-lysine + [Fe-S] cluster scaffold protein carrying a [4Fe-4S]2+ cluster + 2 S-Adenosyl-L-methionine + 2 Reduced [2Fe-2S] ferredoxin + 8 H+ <=> Enzyme N6-(dihydrolipoyl)lysine + [Fe-S] cluster scaffold protein + 2 Hydrogen sulfide + 4 Fe2+ + 2 L-Methionine + 2 5'-Deoxyadenosine + 2 Oxidized [2Fe-2S] ferredoxin (R12423, EC 2.8.1.8). Catalysed by lipoyl synthase: lipA (HYN46_07100).
Step 3: From the substrate of step 1: Octanoyl-[acp] => [Glycine cleavage system H]-N6-octanoyl-L-lysine. Octanoyl-[acp] + Glycine cleavage system H <=> [Glycine cleavage system H]-N6-octanoyl-L-lysine + Acyl-carrier protein (R12428, EC 2.3.1.181). Catalysed by lipoyl(octanoyl) transferase: HYN46_09185.
Step 4: [Glycine cleavage system H]-N6-octanoyl-L-lysine => Dihydrolipoylprotein. [Glycine cleavage system H]-N6-octanoyl-L-lysine + [Fe-S] cluster scaffold protein carrying a [4Fe-4S]2+ cluster + 2 S-Adenosyl-L-methionine + 2 Reduced [2Fe-2S] ferredoxin + 8 H+ <=> Dihydrolipoylprotein + [Fe-S] cluster scaffold protein + 2 Hydrogen sulfide + 4 Fe2+ + 2 L-Methionine + 2 5'-Deoxyadenosine + 2 Oxidized [2Fe-2S] ferredoxin (R12424, EC 2.8.1.8). Catalysed by lipoyl synthase: lipA.

Further reactions
- Dihydrolipoylprotein <=> Lipoylprotein. Dihydrolipoylprotein + NAD+ <=> Lipoylprotein + NADH + H+ (R03815, EC 1.8.1.4). Catalysed by dihydrolipoyl dehydrogenase: HYN46_10275, lpdA.
- 2-Oxoglutarate + Thiamin diphosphate => 3-Carboxy-1-hydroxypropyl-ThPP. 2-Oxoglutarate + Thiamin diphosphate <=> 3-Carboxy-1-hydroxypropyl-ThPP + CO2 (R00621, EC 1.2.4.2). Catalysed by 2-oxoglutarate dehydrogenase E1 component: HYN46_04335.
- 3-Carboxy-1-hydroxypropyl-ThPP + Enzyme N6-(lipoyl)lysine <=> [Dihydrolipoyllysine-residue succinyltransferase] S-succinyldihydrolipoyllysine + Thiamin diphosphate (R03316, EC 1.2.4.2). Catalysed by 2-oxoglutarate dehydrogenase E1 component: HYN46_04335.
- [Dihydrolipoyllysine-residue succinyltransferase] S-glutaryldihydrolipoyllysine => Enzyme N6-(dihydrolipoyl)lysine + Glutaryl-CoA. Glutaryl-CoA + Enzyme N6-(dihydrolipoyl)lysine <=> CoA + [Dihydrolipoyllysine-residue succinyltransferase] S-glutaryldihydrolipoyllysine (R02571, EC 2.3.1.61). Catalysed by 2-oxoglutarate dehydrogenase E2 component (dihydrolipoamide succinyltransferase): HYN46_04340.
- [Dihydrolipoyllysine-residue succinyltransferase] S-succinyldihydrolipoyllysine => Succinyl-CoA + Enzyme N6-(dihydrolipoyl)lysine. Succinyl-CoA + Enzyme N6-(dihydrolipoyl)lysine <=> CoA + [Dihydrolipoyllysine-residue succinyltransferase] S-succinyldihydrolipoyllysine (R02570, EC 2.3.1.61). Catalysed by 2-oxoglutarate dehydrogenase E2 component (dihydrolipoamide succinyltransferase): HYN46_04340.

Other genes on the map
- gcvH (HYN46_04980): glycine cleavage system protein GcvH [K02437]

Name of this pathway: Lipoic acid metabolism - Aquirhabdus parva
KEGG pathway mbah00785
Class: Metabolism > Metabolism of cofactors and vitamins

Modules complete in this genome
- Pyruvate oxidation, pyruvate => acetyl-CoA (M00307)
- Lipoic acid biosynthesis, plants and bacteria, octanoyl-ACP => dihydrolipoyl-E2/H (M00881)
